A KEGG organism pathway
Organism: Pseudomonas xanthosomatis (Prokaryotes > Bacteria > other Gammaproteobacteria > Pseudomonas)
Projected from a reference pathway through KEGG orthologs, so not all of it need apply to this organism.

Reactions
1-Hydroxymethylnaphthalene => 1-Naphthaldehyde. 1-Hydroxymethylnaphthalene + NAD+ <=> 1-Naphthaldehyde + NADH + H+ (R06917, EC 1.1.1.1). Catalysed by S-(hydroxymethyl)glutathione dehydrogenase / alcohol dehydrogenase: KSS93_23385; alcohol dehydrogenase: yiaY (KSS93_16355).
(2-Naphthyl)methanol => 2-Naphthaldehyde. (2-Naphthyl)methanol + NAD+ <=> 2-Naphthaldehyde + NADH + H+ (R06927, EC 1.1.1.1). Catalysed by S-(hydroxymethyl)glutathione dehydrogenase / alcohol dehydrogenase: KSS93_23385; alcohol dehydrogenase: yiaY.

Name of this pathway: Naphthalene degradation - Pseudomonas xanthosomatis
KEGG pathway pxa00626
Class: Metabolism > Xenobiotics biodegradation and metabolism
